A KEGG organism pathway
Organism: Dehalogenimonas etheniformans (Prokaryotes > Bacteria > Chloroflexota > Dehalogenimonas)
Projected from a reference pathway through KEGG orthologs, so not all of it need apply to this organism.
Only part of this genome's gene assignments is listed here.

## Reaction sequence 1 (genes listed for only part of it)
1) Oxaloacetate + Acetyl-CoA <=> Citrate. Citrate + CoA <=> Acetyl-CoA + H2O + Oxaloacetate (R00351, EC 2.3.3.3). Catalysed by citrate (Re)-synthase: HX448_01875.
2) Citrate <=> Isocitrate. Reaction R01325 then R01900 or R01324.
3) Isocitrate <=> 2-Oxoglutarate. Isocitrate + NAD+ <=> 2-Oxoglutarate + CO2 + NADH + H+ (R00709, EC 1.1.1.41). Catalysed by isocitrate dehydrogenase (NAD+): HX448_07765.

## Further reactions
2-Oxoglutarate <=> Succinyl-CoA. 2 Reduced ferredoxin + Succinyl-CoA + CO2 + 2 H+ <=> 2 Oxidized ferredoxin + 2-Oxoglutarate + CoA (R01197, EC 1.2.7.11, 1.2.7.3). Catalysed by 2-oxoglutarate/2-oxoacid ferredoxin oxidoreductase subunit alpha: HX448_04595; 2-oxoglutarate/2-oxoacid ferredoxin oxidoreductase subunit beta: HX448_04600.
Fumarate <=> (S)-Malate. (S)-Malate <=> Fumarate + H2O (R01082, EC 4.2.1.2). Catalysed by fumarate hydratase subunit alpha: HX448_07745; fumarate hydratase subunit beta: HX448_07740.
(S)-Malate <=> Oxaloacetate. (S)-Malate + NAD+ <=> Oxaloacetate + NADH + H+ (R00342, EC 1.1.1.37). Catalysed by malate dehydrogenase: mdh (HX448_07750).
Pyruvate <=> Acetyl-CoA. 2 Reduced ferredoxin + Acetyl-CoA + CO2 + 2 H+ <=> 2 Oxidized ferredoxin + Pyruvate + CoA (R01196, EC 1.2.7.1, 1.2.7.11). Catalysed by pyruvate ferredoxin oxidoreductase alpha subunit: porA (HX448_05645); pyruvate ferredoxin oxidoreductase beta subunit: HX448_05650; pyruvate ferredoxin oxidoreductase delta subunit: HX448_05640; pyruvate ferredoxin oxidoreductase gamma subunit: HX448_05635; 2-oxoglutarate/2-oxoacid ferredoxin oxidoreductase subunit alpha: HX448_04595; 2-oxoglutarate/2-oxoacid ferredoxin oxidoreductase subunit beta: HX448_04600.
Pyruvate => Oxaloacetate. ATP + Pyruvate + HCO3- <=> ADP + Orthophosphate + Oxaloacetate (R00344, EC 6.4.1.1). Catalysed by pyruvate carboxylase subunit A: HX448_03805; pyruvate carboxylase subunit B: HX448_07780.

Name of this pathway: Citrate cycle (TCA cycle) - Dehalogenimonas etheniformans
KEGG pathway deth00020
Class: Metabolism > Carbohydrate metabolism

## Modules complete in this genome
Pyruvate oxidation, pyruvate => acetyl-CoA (M00307)
